L-cysteine biosynthesis in Bacillus tequilensis

Class: Amino-acid biosynthesis. Proteins placed by automatic annotation (unreviewed entries).

Sub-pathway: L-cysteine from L-serine
Step 1 of 2: serine O-acetyltransferase (EC 2.3.1.30). Genes: cysE (G4P54_00610, A0A6H0WGS5)
  L-serine + acetyl-CoA = O-acetyl-L-serine + CoA [RHEA:24560]
Step 2 of 2: cysteine synthase (EC 2.5.1.47). Genes: cysK (G4P54_00435, A0A6H0WIF8), cysK (G4P54_15275, A0A6H0WP27)
  O-acetyl-L-serine + hydrogen sulfide = L-cysteine + acetate [RHEA:14829]
